MapMan bin: Cell division > plastid division > contractile complex > dynamin-like protein (ARC5)
Species: Oryza sativa Japonica Group
Database: MapMan bin assignment (MapMan store resource 541)
Identifier: 13.5.1.3
Parent bin: Cell division > plastid division > contractile complex

Genes assigned to this bin (1):
- LOC4351665 (dynamin-like protein ARC5)
